One subsystem of EMBL GEMs Roseovarius halotolerans CECT 8110, a genome-scale metabolic model of Roseovarius halotolerans CECT 8110: 4 reactions and 3 genes.
The model file names no subsystems; reactions are grouped by the subsystem or pathway that their identifiers have in BiGG, VMH, KEGG or MetaCyc, so a group may be only a fragment of its pathway.

1. Betaine-aldehyde dehydrogenase, EC 1.2.1.8
   Betaine aldehyde + H2O + NAD+ → Glycine betaine + 2 H+ + NADH  (cytosol)
   Genes: WP_085817329.1 or WP_085817420.1

2. Betaine-homocysteine S-methyltransferase, EC 2.1.1.5
   Glycine betaine + L-Homocysteine → L-Methionine + N,N-Dimethylglycine  (cytosol)

3. DMGDH
   FAD + H2O + N,N-Dimethylglycine ⇌ FADH2 + Formaldehyde + Sarcosine  (cytosol)

4. SER AL, EC 4.3.1.19
   L-Serine → H+ + Pyruvate + Ammonia  (cytosol)
   Genes: WP_085817209.1

Genes: WP_085817329.1, WP_085817420.1, WP_085817209.1

Subsystem: Glycine, serine and threonine metabolism